Organism: Thauera aminoaromatica. Proteins placed by automatic annotation (unreviewed entries).

Sub-pathway: dimethylallyl diphosphate from (2E)-4-hydroxy-3-methylbutenyl diphosphate
Step 1 of 1: 4-hydroxy-3-methylbut-2-enyl diphosphate reductase (EC 1.17.7.4). Genes: ispH (Tmz1t_1778, C4ZKL3)
  isopentenyl diphosphate + 2 oxidized [2Fe-2S]-[ferredoxin] + H2O = (2E)-4-hydroxy-3-methylbut-2-enyl diphosphate + 2 reduced [2Fe-2S]-[ferredoxin] + 2 H(+) [RHEA:24488]
  dimethylallyl diphosphate + 2 oxidized [2Fe-2S]-[ferredoxin] + H2O = (2E)-4-hydroxy-3-methylbut-2-enyl diphosphate + 2 reduced [2Fe-2S]-[ferredoxin] + 2 H(+) [RHEA:24825]

Pathway: dimethylallyl diphosphate biosynthesis (isoprenoid biosynthesis) in Thauera aminoaromatica.
